C21-steroid hormone metabolism in Amphiprion ocellaris

Class: Lipid metabolism. Proteins placed by automatic annotation (unreviewed entries).

Member: cholesterol monooxygenase (side-chain-cleaving) (EC 1.14.15.6). Genes: ENSAOCG00000018836.2 (A0A3Q1DCL1)
  6 reduced [adrenodoxin] + cholesterol + 3 O2 + 6 H(+) = 4-methylpentanal + pregnenolone + 6 oxidized [adrenodoxin] + 4 H2O [RHEA:35739]
